Pathway: Biotin metabolism - Neobacillus niacini
KEGG pathway nna00780
Organism: Neobacillus niacini (Prokaryotes > Bacteria > Bacilli > Neobacillus)
Genes are placed on KEGG's reference pathway by orthology. The organism may not use every step.
Only part of this genome's gene assignments is listed here.
Class: Metabolism > Metabolism of cofactors and vitamins

[Reactions]
  Malonyl-[acp] methyl ester => 3-Ketoglutaryl-[acp] methyl ester. Malonyl-[acp] methyl ester + Malonyl-[acyl-carrier protein] <=> 3-Ketoglutaryl-[acp] methyl ester + CO2 + Acyl-carrier protein (R10115, EC 2.3.1.179). Catalysed by 3-oxoacyl-[acyl-carrier-protein] synthase II: fabF (ACN6MT_26440), fabF (ACN6MT_27375).
  Enoylglutaryl-[acp] methyl ester => Glutaryl-[acp] methyl ester. Enoylglutaryl-[acp] methyl ester + NADPH + H+ <=> Glutaryl-[acp] methyl ester + NADP+ (R10118, EC 1.3.1.10). Catalysed by enoyl-[acyl-carrier protein] reductase I: fabI (ACN6MT_26340).
  Glutaryl-[acp] methyl ester => 3-Ketopimeloyl-[acp] methyl ester. Glutaryl-[acp] methyl ester + Malonyl-[acyl-carrier protein] <=> 3-Ketopimeloyl-[acp] methyl ester + CO2 + Acyl-carrier protein (R10119, EC 2.3.1.179). Catalysed by 3-oxoacyl-[acyl-carrier-protein] synthase II: fabF.
  Enoylpimeloyl-[acp] methyl ester => Pimeloyl-[acyl-carrier protein] methyl ester. Enoylpimeloyl-[acp] methyl ester + NADPH + H+ <=> Pimeloyl-[acyl-carrier protein] methyl ester + NADP+ (R10122, EC 1.3.1.10). Catalysed by enoyl-[acyl-carrier protein] reductase I: fabI.
  Dethiobiotin => Biotin. Dethiobiotin + Sulfur donor + 2 S-Adenosyl-L-methionine + 2 e- + 2 H+ <=> Biotin + 2 L-Methionine + 2 5'-Deoxyadenosine (R01078, EC 2.8.1.6). Catalysed by biotin synthase: bioB (ACN6MT_16545).
